NAD metabolism in Ruthenibacterium lactatiformans 668
Subsystem of AGORA2 Ruthenibacterium lactatiformans 668, a genome-scale metabolic model of Ruthenibacterium lactatiformans 668, version 2.01. It holds 10 reactions and 6 genes.

reaction | equation | compartment | EC | gene rule | PMID
NAD Kinase | ATP + NAD+ → ADP + H+ + NADP+ | cytosol | 2.7.1.23 | - | -
nicotinamide-nucleotide adenylyltransferase | ATP + H+ + NMN → NAD+ + Diphosphate | cytosol | 2.7.7.1, 2.7.7.18 | - | -
Purine-Nucleoside Phosphorylase | phosphate + N-Ribosylnicotinamide ⇌ H+ + Nicotinamide + alpha-D-Ribose 1-phosphate | cytosol | 2.4.2.-, 2.4.2.1 | ASJ35_RS03465 | -
nicotinamidase | H2O + Nicotinamide → Nicotinate + Ammonium | cytosol | 3.5.1.19 | ASJ35_RS11710 | -
NAPRTase | H+ + Nicotinate + 5-Phospho-alpha-D-ribose 1-diphosphate → Nicotinate D-ribonucleotide + Diphosphate | cytosol | 2.4.2.11 | ASJ35_RS13835 | -
Nicotinate-Nucleotide Adenylyltransferase | ATP + H+ + Nicotinate D-ribonucleotide → Deamino-NAD+ + Diphosphate | cytosol | 2.7.7.1, 2.7.7.18 | ASJ35_RS06235 | -
NAD synthase (nh3) | ATP + Deamino-NAD+ + Ammonium → AMP + H+ + NAD+ + Diphosphate | cytosol | 6.3.1.5, 6.3.5.1 | ASJ35_RS01100 | -
NAD Synthase (Glutamine-Hydrolysing) | ATP + Deamino-NAD+ + L-glutamine + H2O → AMP + L-glutamate + H+ + NAD+ + Diphosphate | cytosol | 6.3.5.1 | ASJ35_RS01100 | -
Nicotinate-nucleotide dimethylbenzimidazole phosphoribosyltransferase | 5,6-Dimethylbenzimidazole + Nicotinate D-ribonucleotide → N1-(5-Phospho-alpha-D-ribosyl)-5,6-dimethylbenzimidazole + H+ + Nicotinate | cytosol | 2.4.2.21 | ASJ35_RS06025 | -
nucleotide phosphatase | H+ + Nicotinate + alpha-D-Ribose 1-phosphate ⇌ Nicotinate D-ribonucleoside + phosphate | cytosol | 2.4.2.1 | ASJ35_RS03465 | -

Genes: ASJ35_RS01100, ASJ35_RS13835, ASJ35_RS11710, ASJ35_RS06235, ASJ35_RS06025, ASJ35_RS03465